Oryza sativa japonica: enzymatic reactions outside pathways, EC 1.14 (part 1 of 2)

Source: OryzaCyc

Reactions (part 1 of 2):
- abieta-7,13-dien-18-ol + 2 Red-NADPH-Hemoprotein-Reductases + 2 dioxygen => abieta-7,13-diene-18-oate + 2 Ox-NADPH-Hemoprotein-Reductases + 3 H2O + H+ (EC 1.14.14.145; RXN-12799)
   enzyme: abieta-7,13-dien-18-ol hydroxylase, encoded by Os07g0519800, Os10g0524700, Os06g0129900, Os10g0525000, Os07g0520300, Os04g0573900, Os10g0525200
- a 2-methoxy-6-(all-trans-polyprenyl)phenol + dioxygen + Reduced-ferredoxins + H+ => a 2-methoxy-6-(all-trans-polyprenyl)benzene-1,4-diol + H2O + Oxidized-ferredoxins (EC 1.14.15.46; RXN-24913)
   enzyme: 2-methoxy-6-polyprenylphenol 4-hydroxylase, encoded by Os03g0839100
- genistein + Red-NADPH-Hemoprotein-Reductases + dioxygen => 2'-hydroxygenistein + Ox-NADPH-Hemoprotein-Reductases + H2O (EC 1.14.14.90; RXN-7141)
   enzyme: isoflavone 2'-hydroxylase, encoded by Os03g0760200, Os03g0760500
- gibberellin A4 + dioxygen + Donor-H2 => gibberellin A7 + 2 H2O + Acceptor (EC 1.14.19; RXN-7617)
   enzyme: GA4 desaturase, encoded by GA3ox1 (Os05g0178100); evidence: PMID 11438692, 18173378. Note: GA3ox1 is a multifunctional protein involved in gibberellin metabolism in rice. It can act as a gibberellin 3β-hydroxylase (for example, by catalyzing the conversion of gibberellin A5 to gibberellin A3)), as a 2,3-desaturase (by catalzying the transformation of gibberellin A20 to gibberellin A5), and as a gibberellin 2β-hydroxylase by catalyzing the conversion of gibberellin A1 to gibberellin A8 in vitro [PMID 11438692]. It is a member of the 2-oxoglutarate-dependent dioxygenase family of proteins. GA3ox1 transcript levels are highest in unopened flowers [PMID 11438692].
- a C29 steroid + dioxygen + Red-NADPH-Hemoprotein-Reductases => a (22S)-22-hydroxy-C29-steroid + H2O + Ox-NADPH-Hemoprotein-Reductases (EC 1.14.14.178; RXN-22827)
   enzyme: steroid 22S-hydroxylase, encoded by Os04g0469800, Os03g0227700, Os01g0887550
- (+)-marmesin + Red-NADPH-Hemoprotein-Reductases + dioxygen => psoralen + Ox-NADPH-Hemoprotein-Reductases + acetone + H2O (EC 1.14.14.141; RXN-8386)
   enzyme: psoralen synthase, encoded by Os05g0515200, Os04g0480650
- daidzein + Red-NADPH-Hemoprotein-Reductases + dioxygen => 2'-hydroxydaidzein + Ox-NADPH-Hemoprotein-Reductases + H2O (EC 1.14.14.90; RXN-4501)
   enzyme: isoflavone 2'-hydroxylase, encoded by Os03g0760200, Os03g0760500
- β-amyrin + Red-NADPH-Hemoprotein-Reductases + dioxygen => 12,13β-epoxy-β-amyrin + Ox-NADPH-Hemoprotein-Reductases + H2O (EC 1.14.14; RXN-15383)
   enzyme: enzyme, encoded by Os05g0415800, Os05g0415900, Os05g0416400
- a [procollagen]-L-proline + 2-oxoglutarate + dioxygen => a [procollagen]-trans-3-hydroxy-L-proline + succinate + CO2 (EC 1.14.11.7; PROCOLLAGEN-PROLINE-3-DIOXYGENASE-RXN)
   enzyme: procollagen-proline 3-dioxygenase, encoded by Os03g0238700
- 9β-pimara-7,15-diene <=> 3β-Hydroxy-9β-pimara-7,15-diene-19,6β-olide (EC 1.14.14.1; RXN4KF-53)
   enzyme: CYP99A2, encoded by Os04t0180400; evidence: PMID 17872948
   enzyme: cytochrome P450 monooxygenase, encoded by CYP99A3; evidence: PMID 17872948
- an N6-methyladenine in mRNA + 2-oxoglutarate + dioxygen <=> an adenine in mRNA + formaldehyde + succinate + CO2 (EC 1.14.11.53; RXN-17811)
   enzyme: mRNA N(6)-methyladenine demethylase, encoded by Os10g0116900, Os03g0238800, Os06g0138200
- 6-hydroxypicolinate + dioxygen + NADH + H+ => 3,6-dihydroxypicolinate + H2O + NAD+ (EC 1.14.13; RXN-20886)
   enzyme: enzyme, encoded by Os11g0242400
- (-)-vetispiradiene + Red-NADPH-Hemoprotein-Reductases + dioxygen => solavetivone + Ox-NADPH-Hemoprotein-Reductases + H2O (EC 1.14.14.151; RXN-13397)
   enzyme: premnaspirodiene oxygenase, encoded by Os02g0217400, Os09g0275400, Os12g0640200
- a (2R)-2-hydroxyfatty acid + dioxygen => a fatty acid + CO2 + H2O (EC 1.14.18.12; RXN-21180)
   enzyme: 2-hydroxy fatty acid dioxygenase, encoded by Os02g0578800, Os08g0433600, Os10g0407200
- a 14α-methylsteroid + 3 dioxygen + 3 Red-NADPH-Hemoprotein-Reductases => a Δ14steroid + formate + 4 H2O + 3 Ox-NADPH-Hemoprotein-Reductases + H+ (EC 1.14.14.154; RXN-13961)
   enzyme: sterol 14alpha-demethylase, encoded by Os07g0567100, Os11g0525200, Os02g0323600, Os05g0211100, Os02g0113200
- β-amyrin + Red-NADPH-Hemoprotein-Reductases + dioxygen => 11-deoxoglycyrrhetinate + Ox-NADPH-Hemoprotein-Reductases + H2O (EC 1.14.14; RXN-19714)
   enzyme: enzyme, encoded by Os07g0419000
- oleoyl-CoA + 2 FERROCYTOCHROME-B5 + dioxygen + 2 H+ => linoleoyl-CoA + 2 FERRICYTOCHROME-B5 + 2 H2O (EC 1.14.19.6; RXN-9601)
   enzyme: acyl-CoA (9+3)-desaturase, encoded by Os07g0416700, Os02g0716500, Os07g0416900, Os07g0417200
- dioxygen + Red-NADPH-Hemoprotein-Reductases + taxa-4(5),11(12)-diene => H2O + Ox-NADPH-Hemoprotein-Reductases + taxa-4(20),11-dien-5α-ol (EC 1.14.14.176; 1.14.99.37-RXN)
   enzyme: taxadiene 5alpha-hydroxylase, encoded by Os07g0518100, Os07g0518500
- codeine + 2-oxoglutarate + dioxygen => morphine + formaldehyde + succinate + CO2 (EC 1.14.11.32; RXN-8152)
   enzyme: codeine 3-O-demethylase, encoded by Os01g0744200, Os06g0178700
- 4α-hydroxy-5β,20-epoxytax-11-en-9-one + dioxygen + Red-NADPH-Hemoprotein-Reductases => 4α,10β-dihydroxy-5β,20-epoxytax-11-en-9-one + H2O + Ox-NADPH-Hemoprotein-Reductases (EC 1.14.14.105; RXN-24306)
   enzyme: taxane 10beta-hydroxylase, encoded by Os07g0517900
- 6-(methylsulfanyl)hexyl-glucosinolate + dioxygen + NADPH + H+ => 6-(methylsulfinyl)hexyl-glucosinolate + H2O + NADP+ (EC 1.14.13.237; RXNQT-4336)
   enzyme: aliphatic glucosinolate S-oxygenase, encoded by Os10g0553800
- glucoerucin + dioxygen + NADPH + H+ => glucoraphanin + H2O + NADP+ (EC 1.14.13.237; RXNQT-4334)
   enzyme: aliphatic glucosinolate S-oxygenase, encoded by Os10g0553800
- a flavonoid + dioxygen + Red-NADPH-Hemoprotein-Reductases => a 3'-hydroxy-flavonoid + H2O + Ox-NADPH-Hemoprotein-Reductases (EC 1.14.14.82; FLAVONOID-3-MONOOXYGENASE-RXN)
   enzyme: flavonoid 3'-monooxygenase, encoded by CYP75B3 (Os10g0320100); evidence: PMID 18726614. Note: The CYP75B3 gene of rice was considered a candidate for encoding EC 1.14.14.82, flavonoid 3′-monooxygenase, based on its homology to well-characterized ortholog from sorghum (82.8% identitiy). The gene was PCR-amplified from a cDNA clone and transformed into an Arabidopsis tt7 mutants, which are defective in this function, for complementation analysis. Transgenic tt7 mutants accumulate kaempferol as the major flavonol, but the recombinant strain over-expressing the rice gene accumulated quercetin as the major flavonol, indicating that CYP75B3 encodes an EC 1.14.14.82, flavonoid 3′-monooxygenase [PMID 18726614].
   enzyme: flavonoid 3'-monooxygenase, encoded by Os09g0528700, Os03g0417700
   enzyme: flavonoid 3'-hydroxylase, encoded by CYP75B4 (Os10g0317900); evidence: PMID 26082402. Note: Analysis of rice metabolites indicated the presence of 5'-hydroxylated flavonoids. EC 1.14.14.81, flavanoid 3′,5′-hydroxylase, an enzyme responsible for 5' hydroxylation of flavonoids, is often encoded by members of the CYP75A family. The rice genome has only a single copy of a CYP75A member, CYP75A11. However, studies of that enzyme concluded that it does not have a flavonoid 3'- or 3',5'-hydroxylase activities [PMID 26082402]. CYP75B4 is a close homolog of CYP75B3, which encodes EC 1.14.14.81, flavanoid 3′,5′-hydroxylase. A mutation in CYP75B4 results in complete absence of tricin derivatives. Instead, the mutant accumulated apigenin and luteolin. In addition, chrysoeriol was detected in the mutant, but not in the wild type. Taken together, these observations suggested that the CYP75B4 gene may encode a flavonoid 5'-hydroxylase [PMID 26082402]. Complementation studies of the Arabidopsis tt7 mutants, which are defective in EC 1.14.14.82, flavonoid 3′-monooxygenase, revelaed that CYP75B4 restores this defficiency. It was also found that the enzyme was only able to introduce 3'-hydroxylation, but not 5'-hydroxylation, to the endogenous flavonoids in Arabidopsis [PMID 26082402]. However, when the gene was co-expressed in Arabidopsis with the CYP93G1 gene, whose product produces flavones (not naturally produced by Arabidopsis), the recombinant plants produced the 5'-hydroxylated selgin and tricin, indicating that CYP75B4 also has a flavone 5'-hydroxylase activity. The 5'-hydroxylation of chrysoeriol to selgin was also demonstrated using microsomes from yeast expressing the CYP75B4 gene [PMID 26082402].
- a C27 steroid + dioxygen + Red-NADPH-Hemoprotein-Reductases => a (22S)-22-hydroxy-C27-steroid + H2O + Ox-NADPH-Hemoprotein-Reductases (EC 1.14.14.178; RXN-22826)
   enzyme: steroid 22S-hydroxylase, encoded by Os04g0469800, Os03g0227700, Os01g0887550
- an isoflavone + Red-NADPH-Hemoprotein-Reductases + H+ + dioxygen => a 2'-hydroxyisoflavone + Ox-NADPH-Hemoprotein-Reductases + H2O (EC 1.14.14.90; RXN-11846)
   enzyme: isoflavone 2'-hydroxylase, encoded by Os02g0503700, Os02g0503900, Os03g0760200, Os03g0760500
- a flavanone + dioxygen + Red-NADPH-Hemoprotein-Reductases => a 3',5'-dihydroxy isoflavanone + H2O + Ox-NADPH-Hemoprotein-Reductases (EC 1.14.14.81; RXN-13192)
   enzyme: flavonoid 3',5'-hydroxylase, encoded by Os03g0367200, Os11g0489250, Os08g0547300, Os03g0367101
- cucurbitadienol + Red-NADPH-Hemoprotein-Reductases + dioxygen => 11-oxocucurbitadienol + Ox-NADPH-Hemoprotein-Reductases + H2O (EC 1.14.14.71; RXN-18955)
   enzyme: cucurbitadienol 11-hydroxylase, encoded by Os03g0658800, Os10g0179200
- ent-cassa-12,15-diene + Red-NADPH-Hemoprotein-Reductases + dioxygen => ent-3β-hydroxycassa-12,15-dien-2-one + Ox-NADPH-Hemoprotein-Reductases + H2O (EC 1.14.14.69; RXN-19373)
   enzyme: ent-cassadiene hydroxylase, encoded by Os10g0439800, Os07g0217600, Os10g0439700, Os09g0530275
   enzyme: ent-cassadiene-C2-hydroxylase, encoded by CYP71Z7 (Os02g0570700); evidence: PMID 21985968, 16956633. Note: The cDNA for a diterpene olefin 2α-hydroxylase from Oryza sativa has been codon optimized, N-terminally modified and expressed in E. coli. The cytochrome P450 dependent monooxygenase (CYP71Z7) hydroxylated ent-cassa-12,15-diene at C-2α forming the respective 2α-hydroxy-ent-cassadiene. However, the reaction efficiency is rather low and CYP71Z7 is thought to be involved in an later step of the phytocassanes biosynthesis, i.e. the C2-hydroxylation of 3β-hydroxy-12,15-cassadiene-11-one yielding 2β,3β-dihydroxy-12,15-cassadiene-11-one [PMID 21985968] which has been proposed earlier [PMID 16956633]. CYP71Z7 is discussed as a gene which has been duplicated from CYP71Z6 and underwent a neofunctionalization in the chromosome 2 biosynthetic cluster [PMID 21985968].
- (4R)-4-hydroxy-D-proline + dioxygen + Donor-H2 => 1-pyrroline-4-hydroxy-2-carboxylate + 2 H2O + Acceptor + H+ (EC 1.14.19; RXN-8003)
   enzyme: enzyme, encoded by Os09g0514100
- an ω-(methylsulfinyl)alkyl-glucosinolate + dioxygen => an alkenyl-glucosinolate + methanesulfonate + H+ (EC 1.14.11; RXN-18180)
   enzyme: enzyme, encoded by Os05g0576500
- β-amyrin + Red-NADPH-Hemoprotein-Reductases + dioxygen => maniladiol + Ox-NADPH-Hemoprotein-Reductases + H2O (EC 1.14.14.63; RXN-15385)
   enzyme: beta-amyrin 16beta-monooxygenase, encoded by Os05g0415800, Os05g0415900, Os05g0416400
- L-tyrosine + dioxygen + Red-NADPH-Hemoprotein-Reductases => (E)-(4-hydroxyphenyl)acetaldehyde oxime + Ox-NADPH-Hemoprotein-Reductases + CO2 + H2O (EC 1.14.14.36; RXN-13187)
   enzyme: tyrosine N-monooxygenase, encoded by Os03g0570100, Os04g0171800, Os04g0174100, Os04g0171600
- N,N-dimethylaniline + dioxygen + NADPH + H+ => N,N-dimethylaniline-N-oxide + H2O + NADP+ (EC 1.14.13.8; 1.14.13.8-RXN)
   enzyme: flavin-containing monooxygenase, encoded by Os06g0528700, Os03g0182000, Os07g0112000, Os09g0548700, Os09g0549300, Os09g0548400, Os02g0580600, Os06g0203400, Os10g0554300, Os04g0223500, Os04g0223901, Os07g0112100, Os07g0111900, Os06g0203200
- β-colubrine + dioxygen + Red-NADPH-Hemoprotein-Reductases => 11-demethylbrucine + H2O + Ox-NADPH-Hemoprotein-Reductases (EC 1.14.14.190; RXN-24562)
   enzyme: beta-colubrine 11-hydroxylase, encoded by Os04g0480700, Os07g0291750
- palmitoleoyl-CoA + dioxygen + 2 FERROCYTOCHROME-B5 + 2 H+ => (9Z,12Z)-hexadeca-9,12-dienoyl-CoA + 2 H2O + 2 FERRICYTOCHROME-B5 (EC 1.14.19.6; RXN-9616)
   enzyme: acyl-CoA (9+3)-desaturase, encoded by Os07g0416700, Os02g0716500, Os07g0416900, Os07g0417200
- ent-kaurene + dioxygen + Red-NADPH-Hemoprotein-Reductases => ent-kaur-16-en-19-oate + H2O + Ox-NADPH-Hemoprotein-Reductases + H+ (EC 1.14.14.86; RXN-13190)
   enzyme: cytochrome P450 dependent diterpene olefin hydroxylase, encoded by KOL4 (Os06g0569500); evidence: PMID 22247270, 23795884. Note: The cDNA for a diterpene olefin 3-hydroxylase from Oryza sativa has been codon optimized and N-terminally modified and expressed in E. coli. The cytochrome P450 dependent monooxygenase (CYP701A8), also referred to as kauren oxidase-like (KOL4) is part of the kauren oxidase protein (KO) family involved in gibberellin biosynthesis but has undergone a neofunctionalization and shown to function in rice phytoalexin biosynthesis instead. KOL4 is able to hydroxylate ent-sandaracopimaradiene and ent-cassa-12,15-diene to yield the corresponding 3Cα-hydroxylated compounds, i.e. ent-sandaracopimaradien-3β-ol and 3α-hydroxy-ent-cassadiene, respectively. KOL4 also added the 3C(α)-oxy moiety to ent-kaurene yielding 3α-hydroxy-ent-kaurene indicating the deviation from the usual KO catalyzed C19 oxidation. However, the latter compound has no physiological relevance while the former two are potential intermediates in the biosynthesis of oryzalexin and phytocassane phytoalexins [PMID 22247270]. Although CYP701A8 reacts only poorly with 7β-hydroxy-ent-sandaracopimaradiene to form oryzalexin D it cannot ruled out as a possible branch of the biosynthetic route towards oryzalexin D [PMID 23795884].
   enzyme: ent-kaurene monooxygenase, encoded by Os06g0570100, Os06g0569900, Os06g0568600, Os06g0570600, Os06g0570566
- (22S)-22-hydroxycampesterol + Red-NADPH-Hemoprotein-Reductases + dioxygen => (22R,23R)-22,23-dihydroxycampesterol + Ox-NADPH-Hemoprotein-Reductases + H2O (EC 1.14.14.147; RXN-11529)
   enzyme: 22alpha-hydroxysteroid 23-monooxygenase, encoded by Os05g0200400, Os01g0197100
- a (2R,3S,4S)-leucoanthocyanidin + 2-oxoglutarate + dioxygen + H+ => an anthocyanidin with a 3-hydroxy group + succinate + CO2 + H2O (EC 1.14.20.4; RXN-18385)
   enzyme: anthocyanidin synthase, encoded by Os06g0626700, Os01g0372500, Os11g0437800, Os01g0832600, Os03g0289800, Os05g0127500
- a flavanone + Red-NADPH-Hemoprotein-Reductases + dioxygen => a flavone + Ox-NADPH-Hemoprotein-Reductases + H2O (EC 1.14.19.76; RXN-19646)
   enzyme: flavone synthase II, encoded by CYP93G1 (Os04g0101400); evidence: PMID 24843076. Note: In dicots, genes encoding EC 1.14.14.162, flavanone 2-hydroxylase and EC 1.14.19.76, flavone synthase II are very similar. A BLASTP search of the rice proteome for sequences with closest homology to CYP93G2, which encodes a flavanone 2-hydroxylase, identifed the CYP93G1 gene as a potential candidate for encoding EC 1.14.19.76, flavone synthase II. Like CYP93G2, with which it shares 60% identity, the CYP93G1 gene encodes a cytochrome P450 protein containing diagnostic signatures of a Pro hinge region, an oxygen-binding pocket, and a heme-binding motif [PMID 24843076]. To characterize the protein, the coding region of the gene was expressed in the yeast Saccharomyces cerevisiae, and microsomes prepared from recombinant yeast cells were incubated with flavanone substrates in the presence of NADPH. CYP93G1-expressing microsomes catalyzed the conversion of (2S)-naringenin to apigenin and (2S)-eriodictyol to luteolin [PMID 24843076]. In addition, the coding sequence of CYP93G1 was placed under the control of the cauliflower mosaic virus 35S promoter and transformed into the Arabidopsis thaliana transparent F3H mutant, which lacks EC 1.14.11.9, flavanone 3-dioxygenase. In addition, rice genes encoding EC 1.14.20.5, flavone synthase I were also transformed into the mutants. HPLC-MS/MS analysis detected the presence of the flavones apigenin, luteolin, and chrysoeriol (which are not naturally present in Arabidopsis) only in the CYP93G1 transgenic plants. The plants also contained different O-glycosides of the flavones [PMID 24843076]. A mutant rice line lacking the gene function was derived from a hemizygous insertion parent that harbors a T-DNA insertion in the second exon of the gene. The mutants lacked tricin and its O-glycosides, and instead showed significant increases (2- to 60-fold) in the accumulation of different flavone C-glycosides. Thus CYP93G1 is essential for the biosynthesis of tricin-derived metabolites.
   enzyme: flavone synthase II, encoded by Os03g0122300
- (+)-7-epi-jasmonoyl-L-phenylalanine + Red-NADPH-Hemoprotein-Reductases + dioxygen => (+)-7-epi-12-hydroxyjasmonoyl-L-phenylalanine + Ox-NADPH-Hemoprotein-Reductases + H2O (EC 1.14.14.48; RXN-18483)
   enzyme: jasmonoyl-L-amino acid 12-hydroxylase, encoded by Os11g0483000, Os12g0443000
- (6aR,11aR)-3,9-dihydroxypterocarpan + Red-NADPH-Hemoprotein-Reductases + dioxygen => (-)-glycinol + Ox-NADPH-Hemoprotein-Reductases + H2O (EC 1.14.14.93; RXN-4505)
   enzyme: 3,9-dihydroxypterocarpan 6a-monooxygenase, encoded by Os06g0613600
- maniladiol + Red-NADPH-Hemoprotein-Reductases + dioxygen => 12,13β-epoxy-16β-hydroxy-β-amyrin + Ox-NADPH-Hemoprotein-Reductases + H2O (EC 1.14.14; RXN-15386)
   enzyme: enzyme, encoded by Os05g0415800, Os05g0415900, Os05g0416400
- apigenin + Red-NADPH-Hemoprotein-Reductases + H+ + dioxygen => (2R,3S)-2,4',5,7-tetrahydroxyisoflavanone + Ox-NADPH-Hemoprotein-Reductases + H2O (EC 1.14.14.87; RXN-7750)
   enzyme: Cytochrome P450 93G2, encoded by CYP93G2 (Os06g0102100); evidence: PMID 20647377. Note: The P450 monoxygenase CYP93G2 was analyzed by recombinant enzyme assays and with transgenic arabidopsis and in a CYP93G2 T-DNA insertion mutant rice [PMID 20647377]. The expressed protein is closely related to Sorghum CYP93G3 with 69.7% sequence identity, has 518 amino acids with a signature sequences of a pro hinge region, an oxygen-binding pocket and a heme-binding motif of P450 enzymes.
- 8-(methylsulfanyl)octyl-glucosinolate + dioxygen + NADPH + H+ => 8-(methylsulfinyl)octyl-glucosinolate + H2O + NADP+ (EC 1.14.13.237; RXNQT-4338)
   enzyme: aliphatic glucosinolate S-oxygenase, encoded by Os10g0553800
- an organic molecule + Red-NADPH-Hemoprotein-Reductases + dioxygen => an alcohol + Ox-NADPH-Hemoprotein-Reductases + H2O (EC 1.14.14.1; UNSPECIFIC-MONOOXYGENASE-RXN)
   enzyme: unspecific monooxygenase, encoded by Os03g0594100, Os01g0628900, Os01g0561600, Os01g0210900, Os01g0627400, Os04g0570600, Os02g0666500, Os02g0186900, Os02g0173100, Os01g0211000, Os10g0166600, Os07g0644600, Os07g0218700, Os01g0628700, Os04g0560100
   enzyme: gibberellin 16α, 17-epoxidase, encoded by CYP714D1 (Os05g0482400); located in endoplasmic reticulum membrane; evidence: PMID 16399803. Note: This CYP714D1 cytochrome P450 enzyme was first discovered based on the gibberellin-related growth phenotype observed in the recessive elongated uppermost internode (eui) mutant [PMID 16399803]. As suggested by the mutant name, the uppermost internode of the eui mutant is extremely elongated, which is a beneficial phenotype in the generation of male sterile cultivars used to produce hybrid rice seed [PMID 16399803]. eui mutants also have 24-fold higher levels of the bioactive gibberellin A1 and much higher levels of gibberellin A4 than wild type plants [PMID 16399803]. This phenotype can be explained by the biochemical activty of this enzyme as a gibberellin 16α, 17-epoxidase that inactivates gibberellins. Assays performed using microsomal fractions of yeast expressing this enzyme indicate that CYP714D1 catalyzes the formation of epoxides using GA4, GA9, and GA12, all of which have a hydrogen instead of a hydroxy group at position 13 (13-H) [PMID 16399803]. Very little activity was detected with GA1, GA20, and GA53, three hydroxylated (13-OH) gibberellins. In planta analyses support the hypothesis that 13-H GAs are the preferred substrates of this enzyme because rice plants over-expressing CYP71D1 respond more strongly to treatment with GA1 (13-OH) than GA4 or GA9 (13-H), presumably because these plants are better able to inactivate the latter [PMID 16399803]. Although the exact biochemical reactions carried out by this enzyme have not been identified to date, based on comparisons with other cytochrome P450 enzymes, it is likely that NAD(P)H and O2 are involved in this reaction. The expression pattern of the EUI transcript is consistent with the phenotype observed in eui mutants. For instance, EUI and Eui-GUS expression appear to be high in the lowest portion of the uppermost internode [PMID 16399803]. Related proteins can be idenitified in a number of plant species. The most closely related homolog in Arabidopsis (CYP741A1) does not seem to posses the same enzymatic activity based on the microsomal assay system used to identify the activity of CYP714D1[PMID 16399803]. But it is possible that other plant species may have proteins that function as gibberellin epoxidases, especially given the fact that putative downstream products of this enzyme have been identified in many plant species (see references in [PMID 16399803])).
- loganin + dioxygen + Red-NADPH-Hemoprotein-Reductases => secologanin + H2O + Ox-NADPH-Hemoprotein-Reductases (EC 1.14.19.62; 1.3.3.9-RXN)
   enzyme: secologanin synthase, encoded by Os01g0627600, Os01g0627933, Os01g0728300, Os01g0602500, Os01g0602400, Os01g0602200, Os01g0627800
- a C28 steroid + dioxygen + Red-NADPH-Hemoprotein-Reductases => a (22S)-22-hydroxy-C28-steroid + H2O + Ox-NADPH-Hemoprotein-Reductases (EC 1.14.14.178; RXN-22825)
   enzyme: steroid 22S-hydroxylase, encoded by Os04g0469800, Os03g0227700, Os01g0887550
- ent-cassa-12,15-diene + Red-NADPH-Hemoprotein-Reductases + dioxygen => ent-3β-hydroxycassa-12,15-dien-2-one + Ox-NADPH-Hemoprotein-Reductases + H2O (EC 1.14.14.69; RXN-18943)
   enzyme: ent-cassadiene hydroxylase, encoded by Os10g0439800, Os07g0217600, Os10g0439700, Os09g0530275
   enzyme: ent-cassadiene-C2-hydroxylase, encoded by CYP71Z7 (Os02g0570700); evidence: PMID 21985968, 16956633. Note: The cDNA for a diterpene olefin 2α-hydroxylase from Oryza sativa has been codon optimized, N-terminally modified and expressed in E. coli. The cytochrome P450 dependent monooxygenase (CYP71Z7) hydroxylated ent-cassa-12,15-diene at C-2α forming the respective 2α-hydroxy-ent-cassadiene. However, the reaction efficiency is rather low and CYP71Z7 is thought to be involved in an later step of the phytocassanes biosynthesis, i.e. the C2-hydroxylation of 3β-hydroxy-12,15-cassadiene-11-one yielding 2β,3β-dihydroxy-12,15-cassadiene-11-one [PMID 21985968] which has been proposed earlier [PMID 16956633]. CYP71Z7 is discussed as a gene which has been duplicated from CYP71Z6 and underwent a neofunctionalization in the chromosome 2 biosynthetic cluster [PMID 21985968].
- a phytoceramide + dioxygen + FERROCYTOCHROME-B5 + H+ => an (8Z)-4-hydroxy-sphing-8-enine-ceramide + FERRICYTOCHROME-B5 + H2O (EC 1.14.19.29; RXN-16375)
   enzyme: sphingolipid 8-(E/Z)-desaturase, encoded by Os09g0338500
- 4'-O-methylnorbelladine + dioxygen + Red-NADPH-Hemoprotein-Reductases => (4aS,10bR)-noroxomaritidine + H2O + Ox-NADPH-Hemoprotein-Reductases (EC 1.14.19.50; RXN-18142)
   enzyme: noroxomaritidine synthase, encoded by Os05g0181200, Os01g0183500, Os03g0138200, Os03g0140400, Os03g0140200
- a [histone H3] N6,N6,N6-trimethyl-L-lysine-36 + 2 2-oxoglutarate + 2 dioxygen => a [histone H3] N6-methyl-L-lysine-36 + 2 formaldehyde + 2 succinate + 2 CO2 (EC 1.14.11.69; RXN-20643)
   enzyme: [histone H3]-trimethyl-L-lysine(36) demethylase, encoded by Os09g0489200, Os08g0508500
- 7-(methylsulfanyl)heptyl-glucosinolate + dioxygen + NADPH + H+ => 7-(methylsulfinyl)heptyl-glucosinolate + H2O + NADP+ (EC 1.14.13.237; RXNQT-4337)
   enzyme: aliphatic glucosinolate S-oxygenase, encoded by Os10g0553800
- 6-deoxocathasterone + dioxygen + Red-NADPH-Hemoprotein-Reductases => (22S)-22-hydroxy-5α-campestan-3-one + H2O + Ox-NADPH-Hemoprotein-Reductases (EC 1.14.19.79; RXN-4228)
   enzyme: 3beta,22alpha-dihydroxysteroid 3-dehydrogenase, encoded by Os11g0143200, Os12g0139300
- tax-11(12)-ene 4β,20-epoxide + dioxygen + Red-NADPH-Hemoprotein-Reductases => 4β,20-epoxy-5α-hydroxy-tax-11(12)-ene + H2O + Ox-NADPH-Hemoprotein-Reductases (EC 1.14.14.176; RXN-24301)
   enzyme: taxadiene 5alpha-hydroxylase, encoded by Os07g0518100, Os07g0518500
